One subsystem of EMBL GEMs Methyloprofundus sedimenti WF1, a genome-scale metabolic model of Methyloprofundus sedimenti WF1: 21 reactions and 20 genes.
The model file names no subsystems; reactions are grouped by the subsystem or pathway that their identifiers have in BiGG, VMH, KEGG or MetaCyc, so a group may be only a fragment of its pathway.

1. Adenylosuccinate synthase, EC 6.3.4.4
   L-Aspartate + GTP + IMP => N6-(1,2-Dicarboxyethyl)-AMP + GDP + 2 H+ + Phosphate  (cytosol)
   Genes: WP_080521618.1

2. Adenylsuccinate lyase, EC 4.3.2.2
   N6-(1,2-Dicarboxyethyl)-AMP <=> AMP + Fumarate  (cytosol)
   Genes: WP_080523323.1

3. Adenylosuccinate lyase, EC 4.3.2.2
   (S)-2-[5-Amino-1-(5-phospho-D-ribosyl)imidazole-4-carboxamido]succinate <=> 5-Amino-1-(5-Phospho-D-ribosyl)imidazole-4-carboxamide + Fumarate  (cytosol)
   Genes: WP_080523323.1

4. Phosphoribosylaminoimidazolecarboxamide formyltransferase, EC 2.1.2.3
   10-Formyltetrahydrofolate + 5-Amino-1-(5-Phospho-D-ribosyl)imidazole-4-carboxamide <=> 5-Formamido-1-(5-phospho-D-ribosyl)imidazole-4-carboxamide + 5,6,7,8-Tetrahydrofolate  (cytosol)
   Genes: WP_080524160.1

5. IMP cyclohydrolase, EC 3.5.4.10
   H2O + IMP <=> 5-Formamido-1-(5-phospho-D-ribosyl)imidazole-4-carboxamide  (cytosol)
   Genes: WP_080524160.1

6. Phosphoribosylglycinamide formyltransferase, EC 2.1.2.2
   10-Formyltetrahydrofolate + N1-(5-Phospho-D-ribosyl)glycinamide <=> N2-Formyl-N1-(5-phospho-D-ribosyl)glycinamide + H+ + 5,6,7,8-Tetrahydrofolate  (cytosol)
   Genes: WP_080522275.1

7. Phosphoribosylformylglycinamidine synthase, EC 6.3.5.3
   ATP + N2-Formyl-N1-(5-phospho-D-ribosyl)glycinamide + L-Glutamine + H2O => ADP + 2-(Formamido)-N1-(5-phospho-D-ribosyl)acetamidine + L-Glutamate + H+ + Phosphate  (cytosol)
   Genes: WP_080522777.1

8. Phosphoribosylaminoimidazole synthase, EC 6.3.3.1
   ATP + 2-(Formamido)-N1-(5-phospho-D-ribosyl)acetamidine => ADP + 5-amino-1-(5-phospho-D-ribosyl)imidazole + 2 H+ + Phosphate  (cytosol)
   Genes: WP_080523607.1

9. Aspartate carbamoyltransferase, EC 2.1.3.2
   L-Aspartate + Carbamoyl phosphate => N-Carbamoyl-L-aspartate + H+ + Phosphate  (cytosol)
   Genes: WP_080521255.1

10. Dihydroorotase, EC 3.5.2.3
   (S)-Dihydroorotate + H2O <=> N-Carbamoyl-L-aspartate + H+  (cytosol)
   Genes: WP_080521254.1 or WP_080522155.1

11. CTP synthase (glutamine), EC 6.3.4.2
   ATP + L-Glutamine + H2O + UTP => ADP + CTP + L-Glutamate + 2 H+ + Phosphate  (cytosol)
   Genes: WP_080522880.1

12. Dihydoorotic acid dehydrogenase (quinone8)
   (S)-Dihydroorotate + Ubiquinone-8 => Orotate + Ubiquinol-8  (cytosol)
   Genes: WP_080521128.1

13. Orotate phosphoribosyltransferase, EC 2.4.2.10
   Orotidine 5'-phosphate + Diphosphate <=> Orotate + 5-Phospho-alpha-D-ribose 1-diphosphate  (cytosol)
   Genes: WP_080524307.1

14. Glutamine phosphoribosyldiphosphate amidotransferase, EC 2.4.2.14
   L-Glutamine + H2O + 5-Phospho-alpha-D-ribose 1-diphosphate => L-Glutamate + Diphosphate + 5-Phospho-beta-D-ribosylamine  (cytosol)
   Genes: WP_080522258.1

15. Phosphoribosylglycinamide synthase, EC 6.3.4.13
   ATP + Glycine + 5-Phospho-beta-D-ribosylamine <=> ADP + N1-(5-Phospho-D-ribosyl)glycinamide + H+ + Phosphate  (cytosol)
   Genes: WP_080524161.1

16. Dihydroorotic acid (menaquinone-8)
   (S)-Dihydroorotate + Menaquinone 8 => Menaquinol 8 + Orotate  (cytosol)
   Genes: WP_080521128.1

17. Dihydoorotic acid dehydrogenase  irreversible, EC 1.3.99.11
   (S)-Dihydroorotate + O2 => Hydrogen peroxide + Orotate  (cytosol)
   Genes: WP_080521128.1

18. IMP dehydrogenase, EC 1.1.1.205
   H2O + IMP + Nicotinamide adenine dinucleotide => H+ + Nicotinamide adenine dinucleotide - reduced + Xanthosine 5'-phosphate  (cytosol)
   Genes: WP_080521490.1 or WP_080522860.1 or WP_080524295.1

19. GMP synthase, EC 6.3.5.2
   ATP + L-Glutamine + H2O + Xanthosine 5'-phosphate => AMP + L-Glutamate + GMP + 2 H+ + Diphosphate  (cytosol)
   Genes: WP_080521491.1

20. Orotidine-5'-phosphate decarboxylase, EC 4.1.1.23
   H+ + Orotidine 5'-phosphate => CO2 + UMP  (cytosol)
   Genes: WP_080522781.1

21. Phosphoribosylaminoimidazolesuccinocarboxamide synthase, EC 6.3.2.6
   5-amino-1-(5-phospho-D-ribosyl)imidazole-4-carboxylate + L-Aspartate + ATP => (S)-2-[5-Amino-1-(5-phospho-D-ribosyl)imidazole-4-carboxamido]succinate + ADP + H+ + Phosphate  (cytosol)
   Genes: WP_080524369.1

Genes: WP_080523323.1, WP_080521618.1, WP_080524160.1, WP_080521255.1, WP_080522880.1, WP_080521128.1, WP_080521254.1, WP_080522155.1, WP_080522275.1, WP_080522258.1, WP_080521491.1, WP_080521490.1, WP_080522860.1, WP_080524295.1, WP_080522781.1, WP_080524307.1, WP_080524161.1, WP_080523607.1, WP_080524369.1, WP_080522777.1

Subsystem: Purine and Pyrimidine Biosynthesis